EMBL GEMs Pseudomonas citronellolis SJTE 3: TCA cycle
Organism: Pseudomonas citronellolis SJTE 3
3 reactions and 4 genes.
The model file names no subsystems; reactions are grouped by the subsystem or pathway that their identifiers have in BiGG, VMH, KEGG or MetaCyc, so a group may be only a fragment of its pathway.

1. Pyruvate carboxylase, EC 6.4.1.1
   ATP + Bicarbonate + Pyruvate -> ADP + H+ + Oxaloacetate + Phosphate  (cytosol)
   Genes: PcP3B5_RS01350 or WP_064584459.1

2. Pyruvate dehydrogenase (dihydrolipoamide dehydrogenase) reversible, EC 1.8.1.4
   NAD+ + Dihydrolipoamide -> H+ + NADH + Lipoamide  (cytosol)
   Genes: WP_043266726.1

3. Oxoglutarate dehydrogenase (lipoamide), EC 1.2.4.2
   2-Oxoglutarate + H+ + Lipoamide <-> CO2 + S Succinyldihydrolipoamide  (cytosol)
   Genes: PcP3B5_RS11630